beta-Alanine metabolism - Microcella humidisoli
KEGG pathway mhum00410
Organism: Microcella humidisoli (Prokaryotes > Bacteria > Actinomycetota > Microcella)
Derived from the reference map by orthology, which does not show that the pathway is active here.
Class: Metabolism > Metabolism of other amino acids

Reactions:
- Propanoyl-CoA <=> Propenoyl-CoA. Propanoyl-CoA + Oxygen <=> Propenoyl-CoA + Hydrogen peroxide (R12356, EC 1.3.3.6). Catalysed by acyl-CoA oxidase: NNL39_04290.
- 3-Oxopropanoate => Acetyl-CoA. 3-Oxopropanoate + CoA + NAD+ <=> Acetyl-CoA + CO2 + NADH + H+ (R00705, EC 1.2.1.18, 1.2.1.27). Catalysed by malonate-semialdehyde dehydrogenase (acetylating) / methylmalonate-semialdehyde dehydrogenase: NNL39_01910.
- 3-Oxopropanoate => Acetyl-CoA. 3-Oxopropanoate + CoA + NADP+ <=> Acetyl-CoA + CO2 + NADPH + H+ (R00706, EC 1.2.1.18). Catalysed by malonate-semialdehyde dehydrogenase (acetylating) / methylmalonate-semialdehyde dehydrogenase: NNL39_01910.
- beta-Alanine <=> 3-Oxopropanoate. beta-Alanine + 2-Oxoglutarate <=> 3-Oxopropanoate + L-Glutamate (R00908, EC 2.6.1.19, 2.6.1.55). Catalysed by 4-aminobutyrate aminotransferase / (S)-3-amino-2-methylpropionate transaminase / 5-aminovalerate transaminase: gabT (NNL39_00435), gabT (NNL39_01145); taurine---2-oxoglutarate transaminase: NNL39_01255.
- beta-Alanine => Pantothenate. ATP + (R)-Pantoate + beta-Alanine <=> AMP + Diphosphate + Pantothenate (R02473, EC 6.3.2.1). Catalysed by pantoate--beta-alanine ligase: panC (NNL39_04125).
- 5,6-Dihydrouracil <=> 3-Ureidopropionate. 5,6-Dihydrouracil + H2O <=> 3-Ureidopropionate (R02269, EC 3.5.2.2). Catalysed by dihydropyrimidinase: hydA (NNL39_01290).
- 3-Ureidopropionate <=> beta-Alanine. 3-Ureidopropionate + H2O <=> beta-Alanine + CO2 + Ammonia (R00905, EC 3.5.1.6). Catalysed by beta-ureidopropionase: NNL39_01295.
- 3-Aminopropanal => beta-Alanine. 3-Aminopropanal + NAD+ + H2O <=> beta-Alanine + NADH + H+ (R00904, EC 1.2.1.3, 1.2.1.5). Catalysed by aldehyde dehydrogenase (NAD+): NNL39_08035, NNL39_12815; aldehyde dehydrogenase (NAD(P)+): NNL39_05355.
- 4-Aminobutyraldehyde => 4-Aminobutanoate. 4-Aminobutyraldehyde + NAD+ + H2O <=> 4-Aminobutanoate + NADH + H+ (R02549, EC 1.2.1.3). Catalysed by aldehyde dehydrogenase (NAD+): NNL39_08035, NNL39_12815.

Compounds on the reference map, across all species:
Acetyl-CoA; L-Aspartate; Malonyl-CoA; beta-Alanine; Propanoyl-CoA; Uracil; L-Histidine; 3-Oxopropanoate; Spermidine; 4-Aminobutanoate; Malonate; Carnosine; 5,6-Dihydrouracil; 4-Aminobutyraldehyde; Spermine; Propynoate; Pantothenate; Propenoyl-CoA; 1,3-Diaminopropane; 3-Hydroxypropanoate; N-Acetyl-beta-alanine; beta-Alanyl-N(pi)-methyl-L-histidine; beta-Alanyl-CoA; 3-Ureidopropionate; D-4'-Phosphopantothenate; Quinolinate; beta-Alanyl-L-arginine; beta-Alanyl-L-lysine; 3-Aminopropanal; 3-Hydroxypropionyl-CoA; beta-Nitropropanoate; 3-Aminopropiononitrile

Related pathways:
- Fatty acid biosynthesis; Pyrimidine metabolism; Alanine, aspartate and glutamate metabolism; Arginine and proline metabolism; Cyanoamino acid metabolism; Propanoate metabolism; Pantothenate and CoA biosynthesis
